DNA replication in Aspergillus avenaceus

Class: Genetic information processing. Proteins placed by automatic annotation (unreviewed entries).

Member: ribonucleoside-diphosphate reductase (EC 1.17.4.1). Genes: BDV25DRAFT_161022 (A0A5N6TLA7)
  a 2'-deoxyribonucleoside 5'-diphosphate + [thioredoxin]-disulfide + H2O = a ribonucleoside 5'-diphosphate + [thioredoxin]-dithiol [RHEA:23252]
